Glycine biosynthesis in Streptomyces caatingaensis

Class: Amino-acid biosynthesis. Proteins placed by automatic annotation (unreviewed entries).

Sub-pathway: glycine from L-serine
Step 1 of 1: glycine hydroxymethyltransferase (EC 2.1.2.1). Genes: glyA (AC230_22400, A0A0K9XCN5), glyA (AC230_17955, A0A0K9XEE9)
  (6R)-5,10-methylene-5,6,7,8-tetrahydrofolate + glycine + H2O = (6S)-5,6,7,8-tetrahydrofolate + L-serine [RHEA:15481]
